L-valine degradation in Fonsecaea erecta

Class: Amino-acid degradation. Proteins placed by automatic annotation (unreviewed entries).

Member: 3-hydroxyisobutyrate dehydrogenase (EC 1.1.1.31). Genes: AYL99_08090 (A0A178ZCF7)
  3-hydroxy-2-methylpropanoate + NAD(+) = 2-methyl-3-oxopropanoate + NADH + H(+) [RHEA:17681]
